Organism: Flavobacterium pallidum. Proteins placed by automatic annotation (unreviewed entries).

Sub-pathway: (S)-malate from fumarate
Step 1 of 1: fumarate hydratase (EC 4.2.1.2). Genes: fumC (HYN49_11575, A0A2S1SLK5)
  (S)-malate = fumarate + H2O [RHEA:12460]

Sub-pathway: isocitrate from oxaloacetate
Step 1 of 2: citrate synthase (unknown stereospecificity) (EC 2.3.3.16); citrate (Si)-synthase (EC 2.3.3.1). Genes: gltA (HYN49_00455, A0A2S1SDL6)
  oxaloacetate + acetyl-CoA + H2O = citrate + CoA + H(+) [RHEA:16845]
Step 2 of 2: aconitate hydratase (EC 4.2.1.3). Genes: HYN49_00090 (A0A2S1SDE2)
  citrate = D-threo-isocitrate [RHEA:10336]

Sub-pathway: succinate from succinyl-CoA (ligase route)
Step 1 of 1: succinate--CoA ligase (ADP-forming) (EC 6.2.1.5); succinate--CoA ligase (GDP-forming) (EC 6.2.1.4). Genes: sucD (HYN49_11780, A0A2S1SJF4), sucC (HYN49_09620, A0A2S1SLH1)
  succinate + ATP + CoA = succinyl-CoA + ADP + phosphate [RHEA:17661]
  GTP + succinate + CoA = succinyl-CoA + GDP + phosphate [RHEA:22120]

Pathway: tricarboxylic acid cycle (carbohydrate metabolism) in Flavobacterium pallidum.
